Type II secretion/Type IV pili in Apibacter raozihei HY041

Genome GCF_004014855.1 (Bacteroidota); 1 of 27 orthologous groups present.

- PilF, Type IV pilus assembly pilotin PilF, contains TPR repeats (COG3063): EOV51_RS09450 (WP_128152159.1, 418 aa), EOV51_RS10055 (WP_128152397.1, 244 aa)
Not found in this genome: EpsS (COG6003), FimT (COG4970), GspC (COG3031), GspD (COG1450), GspE (COG2804), GspF (COG1459), GspL (COG4972), GspM (COG3166), GspN (COG6001), GspO (COG1989), GspO (COG2165), GspS (COG6002), ComE (COG4796), PulJ (COG4795), PilO (COG3167), FimV (COG3170), PilA (COG4969), PilE (COG4968), PilJ (COG6004), PilT (COG2805), PilV (COG4967), PilW (COG4966), PilX (COG4726), PilY1 (COG3419), PilX2 (COG6006), PilY2 (COG6005)
